Organism: Glaciihabitans arcticus. Proteins placed by automatic annotation (unreviewed entries).

Member: trehalose-phosphatase (EC 3.1.3.12). Genes: otsB (EYE40_00720, A0A4Q9GN18)
  alpha,alpha-trehalose 6-phosphate + H2O = alpha,alpha-trehalose + phosphate [RHEA:23420]
Other members. Genes: treZ (EYE40_06980, A0A4Q9GQL0)

Pathway: trehalose biosynthesis (glycan biosynthesis) in Glaciihabitans arcticus.
